KDO(2)-lipid A biosynthesis in Vibrio nereis

Class: Glycolipid biosynthesis. Proteins placed by automatic annotation (unreviewed entries).

Sub-pathway: KDO(2)-lipid A from CMP-3-deoxy-D-manno-octulosonate and lipid IV(A)
Step 3 of 4: Kdo2-lipid IVA acyltransferase (EC 2.3.1.241). Genes: lpxL (AKJ17_13220, A0A0M0HLD6)
  an alpha-Kdo-(2->4)-alpha-Kdo-(2->6)-lipid IVA + a fatty acyl-[ACP] = an alpha-Kdo-(2->4)-alpha-Kdo-(2->6)-(acyl)-lipid IVA + holo-[ACP] [RHEA:69396]
Step 4 of 4: acyl-Kdo2-lipid IVA acyltransferase (EC 2.3.1.243). Genes: lpxM (AKJ17_13330, A0A0M0HLF7)
  an alpha-Kdo-(2->4)-alpha-Kdo-(2->6)-(acyl)-lipid IVA + a fatty acyl-[ACP] = an alpha-Kdo-(2->4)-alpha-Kdo-(2->6)-lipid A + holo-[ACP] [RHEA:69400]

Not placed at a step:
Other members. Genes: acpP (AKJ17_10455, A0A0M0HPE9)
